DTDP-L-rhamnose biosynthesis in Isoptericola variabilis 225

Class: Carbohydrate biosynthesis. Proteins placed by automatic annotation (unreviewed entries).

Member: dTDP-4-dehydrorhamnose 3,5-epimerase (EC 5.1.3.13). Genes: Isova_2398 (F6FS14)
  dTDP-4-dehydro-6-deoxy-alpha-D-glucose = dTDP-4-dehydro-beta-L-rhamnose [RHEA:16969]
Other members. Genes: Isova_2397 (F6FS13)
